Porphyrin metabolism - Actinoalloteichus fjordicus
KEGG pathway acad00860
Organism: Actinoalloteichus fjordicus (Prokaryotes > Bacteria > Actinomycetota > Actinoalloteichus)
Derived from the reference map by orthology, which does not show that the pathway is active here.
Class: Metabolism > Metabolism of cofactors and vitamins

## Cobalamin biosynthesis, cobyrinate a,c-diamide => cobalamin (module M00122, complete in this genome)
Step 1: Cob(II)yrinate a,c diamide => Adenosyl cobyrinate a,c diamide. 2 ATP + 2 Cob(II)yrinate a,c diamide + [Reduced NADPH---hemoprotein reductase] <=> 2 Triphosphate + 2 Adenosyl cobyrinate a,c diamide + [Oxidized NADPH---hemoprotein reductase] (R12184, EC 2.5.1.17). Catalysed by cob(I)alamin adenosyltransferase: UA74_07090.
Step 2: Adenosyl cobyrinate a,c diamide => Adenosyl cobyrinate hexaamide. Adenosyl cobyrinate a,c diamide + 4 L-Glutamine + 4 ATP + 4 H2O <=> Adenosyl cobyrinate hexaamide + 4 L-Glutamate + 4 Orthophosphate + 4 ADP (R05225, EC 6.3.5.10). Catalysed by adenosylcobyric acid synthase: UA74_09040.
Step 3: Adenosyl cobyrinate hexaamide => Adenosyl cobinamide. ATP + Adenosyl cobyrinate hexaamide + (R)-1-Aminopropan-2-ol <=> ADP + Orthophosphate + Adenosyl cobinamide (R07302, EC 6.3.1.10). Catalysed by adenosylcobinamide-phosphate synthase: UA74_25285.
Step 4: Adenosyl cobinamide => Adenosyl cobinamide phosphate. Adenosyl cobinamide + ATP <=> Adenosyl cobinamide phosphate + ADP (R05221, EC 2.7.1.156). Catalysed by adenosylcobinamide kinase / adenosylcobinamide-phosphate guanylyltransferase: UA74_25025. Alternatively: Adenosyl cobinamide + GTP <=> Adenosyl cobinamide phosphate + GDP (R06558, EC 2.7.1.156). Catalysed by adenosylcobinamide kinase / adenosylcobinamide-phosphate guanylyltransferase: UA74_25025.
Alternative to steps 3-4: Adenosyl cobyrinate hexaamide => Adenosyl cobinamide phosphate. Adenosyl cobyrinate hexaamide + D-1-Aminopropan-2-ol O-phosphate + ATP <=> Adenosyl cobinamide phosphate + ADP + Orthophosphate (R06529, EC 6.3.1.10). Catalysed by adenosylcobinamide-phosphate synthase: UA74_25285.
Step 5: Adenosyl cobinamide phosphate => Adenosine-GDP-cobinamide. Adenosyl cobinamide phosphate + GTP <=> Adenosine-GDP-cobinamide + Diphosphate (R05222, EC 2.7.7.62). Catalysed by adenosylcobinamide kinase / adenosylcobinamide-phosphate guanylyltransferase: UA74_25025.
Step 6: New starting compound: Dimethylbenzimidazole => N1-(5-Phospho-alpha-D-ribosyl)-5,6-dimethylbenzimidazole. Nicotinate D-ribonucleotide + Dimethylbenzimidazole <=> Nicotinate + N1-(5-Phospho-alpha-D-ribosyl)-5,6-dimethylbenzimidazole + H+ (R04148, EC 2.4.2.21). Catalysed by nicotinate-nucleotide--dimethylbenzimidazole phosphoribosyltransferase: UA74_25030.
Step 7: N1-(5-Phospho-alpha-D-ribosyl)-5,6-dimethylbenzimidazole => alpha-Ribazole. N1-(5-Phospho-alpha-D-ribosyl)-5,6-dimethylbenzimidazole + H2O <=> alpha-Ribazole + Orthophosphate (R04594, EC 3.1.3.73). Catalysed by ribonuclease H / adenosylcobalamin/alpha-ribazole phosphatase: UA74_25255.
Step 8: Adenosine-GDP-cobinamide + alpha-Ribazole => Cobamide coenzyme. Cobamide coenzyme + GMP <=> Adenosine-GDP-cobinamide + alpha-Ribazole (R05223, EC 2.7.8.26). Catalysed by adenosylcobinamide-GDP ribazoletransferase: UA74_25035.

## Heme biosynthesis, bacteria, glutamyl-tRNA => coproporphyrin III => heme (module M00926, complete in this genome)
Step 1: L-Glutamyl-tRNA(Glu) => (S)-4-Amino-5-oxopentanoate. L-Glutamyl-tRNA(Glu) + NADPH + H+ <=> (S)-4-Amino-5-oxopentanoate + tRNA(Glu) + NADP+ (R04109, EC 1.2.1.70). Catalysed by glutamyl-tRNA reductase: UA74_02320.
Step 2: (S)-4-Amino-5-oxopentanoate => 5-Aminolevulinate. 5-Aminolevulinate <=> (S)-4-Amino-5-oxopentanoate (R02272, EC 5.4.3.8). Catalysed by glutamate-1-semialdehyde 2,1-aminomutase: UA74_02370, UA74_28760.
Step 3: 5-Aminolevulinate => Porphobilinogen. 2 5-Aminolevulinate <=> Porphobilinogen + 2 H2O (R00036, EC 4.2.1.24). Catalysed by porphobilinogen synthase: UA74_02335.
Step 4: Porphobilinogen => Hydroxymethylbilane. 4 Porphobilinogen + H2O <=> Hydroxymethylbilane + 4 Ammonia (R00084, EC 2.5.1.61). Catalysed by hydroxymethylbilane synthase: UA74_02325.
Step 5: Hydroxymethylbilane => Uroporphyrinogen III. Hydroxymethylbilane <=> Uroporphyrinogen III + H2O (R03165, EC 4.2.1.75). Catalysed by uroporphyrinogen-III synthase: UA74_04750, UA74_09360; uroporphyrinogen III methyltransferase / synthase: UA74_02330.
Step 6: Uroporphyrinogen III => Coproporphyrinogen III. Uroporphyrinogen III <=> Coproporphyrinogen III + 4 CO2 (R03197, EC 4.1.1.37). Catalysed by uroporphyrinogen decarboxylase: UA74_23720.
Step 7: Coproporphyrinogen III => Coproporphyrin III. Coproporphyrinogen III + 3 Oxygen <=> Coproporphyrin III + 3 Hydrogen peroxide (R04178, EC 1.3.3.15). Catalysed by protoporphyrinogen/coproporphyrinogen III oxidase: UA74_23715.
Step 8: Coproporphyrin III => Fe-coproporphyrin III. Fe-coproporphyrin III + 2 H+ <=> Coproporphyrin III + Fe2+ (R11329, EC 4.99.1.9). Catalysed by protoporphyrin/coproporphyrin ferrochelatase: UA74_11540.
Step 9: Fe-coproporphyrin III => Heme. Fe-coproporphyrin III + 2 Hydrogen peroxide <=> Heme + 2 CO2 + 4 H2O (R11522, EC 1.3.98.5). Catalysed by hydrogen peroxide-dependent heme synthase: UA74_23710.

## Siroheme biosynthesis, glutamyl-tRNA => siroheme (module M00846, complete in this genome)
Step 1: L-Glutamyl-tRNA(Glu) => (S)-4-Amino-5-oxopentanoate. Reaction R04109 (UA74_02320), as in step 1 of module M00926.
Step 2: (S)-4-Amino-5-oxopentanoate => 5-Aminolevulinate. Reaction R02272 (UA74_02370, UA74_28760), as in step 2 of module M00926.
Step 3: 5-Aminolevulinate => Porphobilinogen. Reaction R00036 (UA74_02335), as in step 3 of module M00926.
Step 4: Porphobilinogen => Hydroxymethylbilane. Reaction R00084 (UA74_02325), as in step 4 of module M00926.
Step 5: Hydroxymethylbilane => Uroporphyrinogen III. Reaction R03165 (UA74_04750, UA74_09360, UA74_02330), as in step 5 of module M00926.
Step 6: Uroporphyrinogen III => Precorrin 2. 2 S-Adenosyl-L-methionine + Uroporphyrinogen III <=> 2 S-Adenosyl-L-homocysteine + Precorrin 2 (R03194, EC 2.1.1.107). Catalysed by uroporphyrin-III C-methyltransferase / precorrin-2 dehydrogenase / sirohydrochlorin ferrochelatase: UA74_09165; uroporphyrinogen III methyltransferase / synthase: UA74_02330.
Step 7: Precorrin 2 => Sirohydrochlorin. Precorrin 2 + NAD+ <=> Sirohydrochlorin + NADH + H+ (R03947, EC 1.3.1.76). Catalysed by uroporphyrin-III C-methyltransferase / precorrin-2 dehydrogenase / sirohydrochlorin ferrochelatase: UA74_09165.
Step 8: Sirohydrochlorin => Siroheme. Siroheme + 2 H+ <=> Fe2+ + Sirohydrochlorin (R02864, EC 4.99.1.4). Catalysed by uroporphyrin-III C-methyltransferase / precorrin-2 dehydrogenase / sirohydrochlorin ferrochelatase: UA74_09165.

## Heme biosynthesis, plants and bacteria, glutamate => heme (module M00121, partly present)
Step 1: L-Glutamate => L-Glutamyl-tRNA(Glu). tRNA(Glu) + L-Glutamate + ATP <=> L-Glutamyl-tRNA(Glu) + Diphosphate + AMP (R05578, EC 6.1.1.17). Catalysed by glutamyl-tRNA synthetase: UA74_25875.
Step 2: L-Glutamyl-tRNA(Glu) => (S)-4-Amino-5-oxopentanoate. Reaction R04109 (UA74_02320), as in step 1 of module M00926.
Step 3: (S)-4-Amino-5-oxopentanoate => 5-Aminolevulinate. Reaction R02272 (UA74_02370, UA74_28760), as in step 2 of module M00926.
Step 4: 5-Aminolevulinate => Porphobilinogen. Reaction R00036 (UA74_02335), as in step 3 of module M00926.
Step 5: Porphobilinogen => Hydroxymethylbilane. Reaction R00084 (UA74_02325), as in step 4 of module M00926.
Step 6: Hydroxymethylbilane => Uroporphyrinogen III. Reaction R03165 (UA74_04750, UA74_09360, UA74_02330), as in step 5 of module M00926.
Step 7: Uroporphyrinogen III => Coproporphyrinogen III. Reaction R03197 (UA74_23720), as in step 6 of module M00926.
Step 8: Coproporphyrinogen III => Protoporphyrinogen IX. Reaction R03220 or R06895. No gene is listed for this step.
Step 9: Protoporphyrinogen IX => Protoporphyrin. Protoporphyrinogen IX + 3 Oxygen <=> Protoporphyrin + 3 Hydrogen peroxide (R03222, EC 1.3.3.4). Catalysed by protoporphyrinogen/coproporphyrinogen III oxidase: UA74_23715.
Step 10: Protoporphyrin => Heme. Protoporphyrin + Fe2+ <=> Heme + 2 H+ (R00310, EC 4.98.1.1). Catalysed by protoporphyrin/coproporphyrin ferrochelatase: UA74_11540.

## Further reactions
Cobalt-precorrin 4 => Cobalt-precorrin 5A. Cobalt-precorrin 4 + S-Adenosyl-L-methionine <=> Cobalt-precorrin 5A + S-Adenosyl-L-homocysteine (R05810, EC 2.1.1.271). Catalysed by precorrin-4/cobalt-precorrin-4 C11-methyltransferase: UA74_09160.
Precorrin 4 => Precorrin 5. S-Adenosyl-L-methionine + Precorrin 4 <=> S-Adenosyl-L-homocysteine + Precorrin 5 (R05181, EC 2.1.1.133). Catalysed by precorrin-4/cobalt-precorrin-4 C11-methyltransferase: UA74_09160.
Cob(I)yrinate a,c diamide => Adenosyl cobyrinate a,c diamide. Cob(I)yrinate a,c diamide + ATP <=> Adenosyl cobyrinate a,c diamide + Triphosphate (R05220, EC 2.5.1.17). Catalysed by cob(I)alamin adenosyltransferase: UA74_07090.
Uroporphyrinogen I => Coproporphyrinogen I. Uroporphyrinogen I <=> Coproporphyrinogen I + 4 CO2 (R04972, EC 4.1.1.37). Catalysed by uroporphyrinogen decarboxylase: UA74_23720.
Protoporphyrin => Magnesium protoporphyrin. ATP + Protoporphyrin + Magnesium cation + H2O <=> ADP + Orthophosphate + Magnesium protoporphyrin + 2 H+ (R03877, EC 6.6.1.1). Catalysed by magnesium chelatase subunit I: UA74_14035.
Fe2+ => Fe3+. Oxygen + 4 Fe2+ + 4 H+ <=> 4 Fe3+ + 2 H2O (R00078, EC 1.16.3.1). Catalysed by bacterioferritin B: UA74_00500.
Biliverdin => Bilirubin. Bilirubin + Oxidised coenzyme F420-(gamma-Glu)n <=> Biliverdin + Reduced coenzyme F420-(gamma-Glu)n (R12481, EC 1.3.98.-). Catalysed by F420H(2)-dependent biliverdin reductase: UA74_23230.
Heme => Heme O. Heme + H2O + trans,trans-Farnesyl diphosphate <=> Heme O + Diphosphate (R07411, EC 2.5.1.141). Catalysed by heme o synthase: UA74_12425.
Heme O => Heme A. Heme O + H2O + 2 Acceptor <=> Heme A + 2 Reduced acceptor (R07412, EC 1.17.99.9). Catalysed by heme a synthase: UA74_12495.
Heme => Biliverdin + Fe2+. Heme + 6 Reduced ferredoxin + 3 Oxygen + 6 H+ <=> Biliverdin + Fe2+ + CO + 6 Oxidized ferredoxin + 3 H2O (R11579, EC 1.14.15.20). Catalysed by heme oxygenase (biliverdin-producing, ferredoxin): UA74_29745.
Adenosyl cobinamide => Adenosyl cobyrinate hexaamide. Adenosyl cobyrinate hexaamide + (R)-1-Aminopropan-2-ol <=> Adenosyl cobinamide + H2O (R05226, EC 3.5.1.90). Catalysed by adenosylcobinamide hydrolase: UA74_26840.
Cob(I)alamin => Cobamide coenzyme. ATP + Cob(I)alamin <=> Triphosphate + Cobamide coenzyme (R01492, EC 2.5.1.17). Catalysed by cob(I)alamin adenosyltransferase: UA74_07090.
Cobinamide => Adenosyl cobinamide. ATP + Cobinamide <=> Triphosphate + Adenosyl cobinamide (R07268, EC 2.5.1.17). Catalysed by cob(I)alamin adenosyltransferase: UA74_07090.

## Modules complete in this genome
Cobalamin biosynthesis, cobyrinate a,c-diamide => cobalamin (M00122)
Siroheme biosynthesis, glutamyl-tRNA => siroheme (M00846)
Heme biosynthesis, bacteria, glutamyl-tRNA => coproporphyrin III => heme (M00926)
